SH3GL3: predicted functional interactions
Reactome functional interaction network. Organism: Homo sapiens.

SH3GL3 has a predicted functional interaction (classifier score) with DNM3 (0.91), PRKN (0.91), RAPH1 (0.91), SH3GL1 (0.93), SH3GL2 (0.92).